Target: HMGB3
Organism: Homo sapiens
Evidence: text mining, prediction, high-throughput screens or automatic expansion of pathway diagrams; not curated as such by hand
Identifier: O15347
Protein name: High mobility group protein B3

Text-mined or predicted regulation:
1. Transcription factors without a cited paper, each regulates transcription of HMGB3: FOS, HNF4A, TFAP2C [PAZAR, DoRothEA confidence D]; FOXA1 [ARACNe-GTEx, PAZAR, DoRothEA confidence D]